Pathway: Inositol phosphate metabolism - Aeromonas bestiarum
KEGG pathway abes00562
Organism: Aeromonas bestiarum (Prokaryotes > Bacteria > other Gammaproteobacteria > Aeromonas)
The steps and any description are KEGG's general ones. This genome's genes are matched to them by orthology.
Class: Metabolism > Carbohydrate metabolism

Reactions:
1D-myo-Inositol 3-phosphate => myo-Inositol. 1D-myo-Inositol 3-phosphate + H2O <=> myo-Inositol + Orthophosphate (R01187, EC 3.1.3.25). Catalysed by myo-inositol-1(or 4)-monophosphatase: suhB (IU367_13335).
Inositol 1-phosphate => myo-Inositol. Inositol 1-phosphate + H2O <=> myo-Inositol + Orthophosphate (R01185, EC 3.1.3.25). Catalysed by myo-inositol-1(or 4)-monophosphatase: suhB.
3-Oxopropanoate => Acetyl-CoA. 3-Oxopropanoate + CoA + NAD+ <=> Acetyl-CoA + CO2 + NADH + H+ (R00705, EC 1.2.1.18, 1.2.1.27). Catalysed by malonate-semialdehyde dehydrogenase (acetylating) / methylmalonate-semialdehyde dehydrogenase: IU367_11875, IU367_00860.
3-Oxopropanoate => Acetyl-CoA. 3-Oxopropanoate + CoA + NADP+ <=> Acetyl-CoA + CO2 + NADPH + H+ (R00706, EC 1.2.1.18). Catalysed by malonate-semialdehyde dehydrogenase (acetylating) / methylmalonate-semialdehyde dehydrogenase: IU367_11875, IU367_00860.
Glycerone phosphate => D-Glyceraldehyde 3-phosphate. D-Glyceraldehyde 3-phosphate <=> Glycerone phosphate (R01015, EC 5.3.1.1). Catalysed by triosephosphate isomerase (TIM): IU367_04840, IU367_10090.
myo-Inositol 4-phosphate => myo-Inositol. myo-Inositol 4-phosphate + H2O <=> myo-Inositol + Orthophosphate (R01186, EC 3.1.3.25). Catalysed by myo-inositol-1(or 4)-monophosphatase: suhB.
